A KEGG organism pathway
Organism: Dolichospermum compactum (Prokaryotes > Bacteria > Cyanobacteriota > Dolichospermum)
Derived from the reference map by orthology, which does not show that the pathway is active here.
Only part of this genome's gene assignments is listed here.

[Reaction sequence 1 (genes listed for only part of it)]
1. D-Ribulose 1,5-bisphosphate => 2-Phosphoglycolate + 3-Phospho-D-glycerate. D-Ribulose 1,5-bisphosphate + Oxygen <=> 3-Phospho-D-glycerate + 2-Phosphoglycolate (R03140, EC 4.1.1.39). Catalysed by ribulose-bisphosphate carboxylase large chain: NIES806_02580; ribulose-bisphosphate carboxylase small chain: NIES806_02560.
2. 2-Phosphoglycolate => Glycolate. 2-Phosphoglycolate + H2O <=> Glycolate + Orthophosphate (R01334, EC 3.1.3.18). Catalysed by phosphoglycolate phosphatase: NIES806_28190, NIES806_34900, NIES806_43790.
3. Glycolate + Oxygen <=> Glyoxylate + Hydrogen peroxide (R00475, EC 1.1.3.15). Catalysed by glycolate dehydrogenase FAD-linked subunit: NIES806_31290; glycolate dehydrogenase FAD-binding subunit: NIES806_45990; glycolate dehydrogenase iron-sulfur subunit: NIES806_46000.
4. Hydrogen peroxide => Oxygen. Reaction R00009.
5. From the product of step 3: Glyoxylate + L-Glutamate => 2-Oxoglutarate + Glycine. Glycine + 2-Oxoglutarate <=> Glyoxylate + L-Glutamate (R00372, EC 2.6.1.44). Catalysed by alanine-glyoxylate transaminase / serine-glyoxylate transaminase / serine-pyruvate transaminase: NIES806_17930.
Alternative to step 5: Glyoxylate => Glycine. L-Alanine + Glyoxylate <=> Pyruvate + Glycine (R00369, EC 2.6.1.44). Catalysed by alanine-glyoxylate transaminase / serine-glyoxylate transaminase / serine-pyruvate transaminase: NIES806_17930.
6. Glycine => L-Serine. 5,10-Methylenetetrahydrofolate + Glycine + H2O <=> Tetrahydrofolate + L-Serine (R00945, EC 2.1.2.1). Catalysed by glycine hydroxymethyltransferase: NIES806_45400.
7. L-Serine + Glyoxylate <=> Hydroxypyruvate + Glycine (R00588, EC 2.6.1.45). Catalysed by alanine-glyoxylate transaminase / serine-glyoxylate transaminase / serine-pyruvate transaminase: NIES806_17930.
8. Hydroxypyruvate => D-Glycerate. Reaction R01388 or R01392.
9. D-Glycerate => 3-Phospho-D-glycerate. ATP + D-Glycerate <=> ADP + 3-Phospho-D-glycerate (R01514, EC 2.7.1.31). Catalysed by D-glycerate 3-kinase: NIES806_46600.
10. From the product of step 7: Glycine => Ammonia. Glycine + Tetrahydrofolate + NAD+ <=> 5,10-Methylenetetrahydrofolate + Ammonia + CO2 + NADH + H+ (R01221, EC 1.4.1.27). Catalysed by glycine cleavage system P protein (glycine dehydrogenase): NIES806_18180; dihydrolipoyl dehydrogenase: NIES806_20780; glycine cleavage system T protein (aminomethyltransferase): NIES806_42400.

[Further reactions]
Acetyl-CoA + Oxaloacetate <=> Citrate. Citrate + CoA <=> Acetyl-CoA + H2O + Oxaloacetate (R00351, EC 2.3.3.5). Catalysed by 2-methylcitrate synthase: NIES806_42220.
Citrate <=> cis-Aconitate. Citrate <=> cis-Aconitate + H2O (R01325, EC 4.2.1.3). Catalysed by aconitate hydratase 2 / 2-methylisocitrate dehydratase: NIES806_06660.
cis-Aconitate <=> Isocitrate. Isocitrate <=> cis-Aconitate + H2O (R01900, EC 4.2.1.3). Catalysed by aconitate hydratase 2 / 2-methylisocitrate dehydratase: NIES806_06660.
Glycolate => Glyoxylate. Glycolate + Acceptor <=> Glyoxylate + Reduced acceptor (R00476, EC 1.1.99.14). Catalysed by glycolate dehydrogenase FAD-linked subunit: NIES806_31290; glycolate dehydrogenase FAD-binding subunit: NIES806_45990; glycolate dehydrogenase iron-sulfur subunit: NIES806_46000.
L-Glutamate => L-Glutamine. ATP + L-Glutamate + Ammonia <=> ADP + Orthophosphate + L-Glutamine (R00253, EC 6.3.1.2). Catalysed by glutamine synthetase: NIES806_37570.
L-Glutamine + 2-Oxoglutarate => L-Glutamate. 2 L-Glutamate + 2 Oxidized ferredoxin <=> L-Glutamine + 2-Oxoglutarate + 2 Reduced ferredoxin + 2 H+ (R00021, EC 1.4.7.1). Catalysed by glutamate synthase (ferredoxin): NIES806_44740.
Acetate => Acetyl-CoA. ATP + Acetate + CoA <=> AMP + Diphosphate + Acetyl-CoA (R00235, EC 6.2.1.1). Catalysed by acetyl-CoA synthetase: NIES806_06570.
4-Hydroxy-2-oxoglutarate <=> Pyruvate + Glyoxylate (R00470, EC 4.1.3.42). Catalysed by 2-dehydro-3-deoxyphosphogluconate aldolase / (4S)-4-hydroxy-2-oxoglutarate aldolase: NIES806_25180.
N-Formylderivatives => Formate. 10-Formyltetrahydrofolate + H2O <=> Formate + Tetrahydrofolate (R00944, EC 3.5.1.10). Catalysed by formyltetrahydrofolate deformylase: NIES806_15010.

This pathway is Glyoxylate and dicarboxylate metabolism - Dolichospermum compactum.
KEGG pathway dcm00630
Class: Metabolism > Carbohydrate metabolism

[Modules complete in this genome]
Glycine cleavage system (M00621)
